Chorismate biosynthesis in Acinetobacter bohemicus

Class: Metabolic intermediate biosynthesis. Proteins placed by automatic annotation (unreviewed entries).

Sub-pathway: chorismate from D-erythrose 4-phosphate and phosphoenolpyruvate
Step 1 of 7: 3-deoxy-7-phosphoheptulonate synthase (EC 2.5.1.54). Genes: SAMN05444586_102038 (A0A1I6V2G7), SAMN05444586_103322 (A0A1I6VUS9)
  D-erythrose 4-phosphate + phosphoenolpyruvate + H2O = 7-phospho-2-dehydro-3-deoxy-D-arabino-heptonate + phosphate [RHEA:14717]
Step 2 of 7: 3-dehydroquinate synthase (EC 4.2.3.4). Genes: aroB (SAMN05444586_100660, A0A1I6S150)
  7-phospho-2-dehydro-3-deoxy-D-arabino-heptonate = 3-dehydroquinate + phosphate [RHEA:21968]
Step 3 of 7: 3-dehydroquinate dehydratase (EC 4.2.1.10). Genes: aroQ (SAMN05444586_100416, A0A1I6QE94), aroD (SAMN05444586_100455, A0A1I6QHQ4)
  3-dehydroquinate = 3-dehydroshikimate + H2O [RHEA:21096]
Step 4 of 7: shikimate dehydrogenase (NADP(+)) (EC 1.1.1.25). Genes: aroE (SAMN05444586_1006123, A0A1I6S6I5)
  shikimate + NADP(+) = 3-dehydroshikimate + NADPH + H(+) [RHEA:17737]
Step 5 of 7: shikimate kinase (EC 2.7.1.71). Genes: aroK (SAMN05444586_100659, A0A1I6S0Y9)
  shikimate + ATP = 3-phosphoshikimate + ADP + H(+) [RHEA:13121]
Step 6 of 7: 3-phosphoshikimate 1-carboxyvinyltransferase (EC 2.5.1.19). Genes: aroA (SAMN05444586_1007104, A0A1I6SGM3)
  3-phosphoshikimate + phosphoenolpyruvate = 5-O-(1-carboxyvinyl)-3-phosphoshikimate + phosphate [RHEA:21256]
Step 7 of 7: chorismate synthase (EC 4.2.3.5). Genes: aroC (SAMN05444586_103311, A0A1I6VUK4)
  5-O-(1-carboxyvinyl)-3-phosphoshikimate = chorismate + phosphate [RHEA:21020]
